A KEGG organism pathway
Organism: Chryseobacterium fluminis (Prokaryotes > Bacteria > Bacteroidota > Chryseobacterium)
Derived from the reference map by orthology, which does not show that the pathway is active here.

Reaction sequence 1 (genes listed for only part of it):
1) Propanoyl-CoA => (S)-Methylmalonyl-CoA. Reaction R01859. No gene is listed for this step.
2) (S)-Methylmalonyl-CoA <=> (R)-Methylmalonyl-CoA. (R)-Methylmalonyl-CoA <=> (S)-Methylmalonyl-CoA (R02765, EC 5.1.99.1). Catalysed by methylmalonyl-CoA/ethylmalonyl-CoA epimerase: mce (ODZ84_17825).
3) (R)-Methylmalonyl-CoA <=> Succinyl-CoA (R00833, EC 5.4.99.2). Catalysed by methylmalonyl-CoA mutase: ODZ84_02995, scpA (ODZ84_13115).

Further reactions:
- L-Leucine <=> 4-Methyl-2-oxopentanoate. L-Leucine + 2-Oxoglutarate <=> 4-Methyl-2-oxopentanoate + L-Glutamate (R01090, EC 2.6.1.42). Catalysed by branched-chain amino acid aminotransferase: ODZ84_00785, ODZ84_01350.
- Enzyme N6-(dihydrolipoyl)lysine => Enzyme N6-(lipoyl)lysine. Enzyme N6-(dihydrolipoyl)lysine + NAD+ <=> Enzyme N6-(lipoyl)lysine + NADH + H+ (R07618, EC 1.8.1.4). Catalysed by dihydrolipoyl dehydrogenase: lpdA (ODZ84_03480), lpdA (ODZ84_06800).
- 3-Methylcrotonyl-CoA => 3-Methylglutaconyl-CoA. ATP + 3-Methylcrotonyl-CoA + HCO3- <=> ADP + Orthophosphate + 3-Methylglutaconyl-CoA (R04138, EC 6.4.1.4). Catalysed by 3-methylcrotonyl-CoA carboxylase beta subunit: ODZ84_17380.
- (S)-3-Hydroxy-3-methylglutaryl-CoA => Acetoacetate. (S)-3-Hydroxy-3-methylglutaryl-CoA <=> Acetyl-CoA + Acetoacetate (R01360, EC 4.1.3.4). Catalysed by hydroxymethylglutaryl-CoA lyase: ODZ84_14595.
- 2-Methylacetoacetyl-CoA => Propanoyl-CoA + Acetyl-CoA. Propanoyl-CoA + Acetyl-CoA <=> CoA + 2-Methylacetoacetyl-CoA (R00927, EC 2.3.1.16). Catalysed by acetyl-CoA acyltransferase: ODZ84_01505.
- Acetyl-CoA <=> Acetoacetyl-CoA. 2 Acetyl-CoA <=> CoA + Acetoacetyl-CoA (R00238, EC 2.3.1.16, 2.3.1.9). Catalysed by acetyl-CoA C-acetyltransferase: ODZ84_02920, ODZ84_15165; acetyl-CoA acyltransferase: ODZ84_01505.
- Acetyl-CoA + Acetoacetyl-CoA => (S)-3-Hydroxy-3-methylglutaryl-CoA. (S)-3-Hydroxy-3-methylglutaryl-CoA + CoA <=> Acetyl-CoA + H2O + Acetoacetyl-CoA (R01978, EC 2.3.3.10). Catalysed by hydroxymethylglutaryl-CoA synthase: ODZ84_08235.
- (S)-3-Hydroxyisobutyrate <=> (S)-Methylmalonate semialdehyde. (S)-3-Hydroxyisobutyrate + NAD+ <=> (S)-Methylmalonate semialdehyde + NADH + H+ (R05066, EC 1.1.1.31). Catalysed by 3-hydroxyisobutyrate dehydrogenase: ODZ84_02290.
- Acetoacetate <=> Acetoacetyl-CoA. Succinyl-CoA + Acetoacetate <=> Succinate + Acetoacetyl-CoA (R00410, EC 2.8.3.5). Catalysed by 3-oxoacid CoA-transferase subunit A: ODZ84_21275; 3-oxoacid CoA-transferase subunit B: ODZ84_21285.
- L-Valine <=> 3-Methyl-2-oxobutanoic acid. L-Valine + 2-Oxoglutarate <=> 3-Methyl-2-oxobutanoic acid + L-Glutamate (R01214, EC 2.6.1.42). Catalysed by branched-chain amino acid aminotransferase: ODZ84_00785, ODZ84_01350.
- L-Isoleucine <=> (S)-3-Methyl-2-oxopentanoic acid. L-Isoleucine + 2-Oxoglutarate <=> (S)-3-Methyl-2-oxopentanoic acid + L-Glutamate (R02199, EC 2.6.1.42). Catalysed by branched-chain amino acid aminotransferase: ODZ84_00785, ODZ84_01350.

Name of this pathway: Valine, leucine and isoleucine degradation - Chryseobacterium fluminis
KEGG pathway cflu00280
Class: Metabolism > Amino acid metabolism
